Organism: Phaseolus vulgaris. Proteins placed by automatic annotation (unreviewed entries).

Sub-pathway: iminoaspartate from L-aspartate (oxidase route)
Step 1 of 1: L-aspartate oxidase (EC 1.4.3.16). Genes: D2DWB4, PHAVU_004G013800g (V7BYH4)
  L-aspartate + O2 = iminosuccinate + H2O2 [RHEA:25876]

Sub-pathway: nicotinate D-ribonucleotide from nicotinate
Step 1 of 1: nicotinate phosphoribosyltransferase (EC 6.3.4.21). Genes: PHAVU_003G243000g (V7CF60), PHAVU_002G017800g (V7CHN0)
  5-phospho-alpha-D-ribose 1-diphosphate + nicotinate + ATP + H2O = nicotinate beta-D-ribonucleotide + ADP + phosphate + diphosphate [RHEA:36163]

Sub-pathway: quinolinate from iminoaspartate
Step 1 of 1: quinolinate synthase (EC 2.5.1.72). Genes: PHAVU_003G202900g (V7CDT2)
  iminosuccinate + dihydroxyacetone phosphate = quinolinate + phosphate + 2 H2O + H(+) [RHEA:25888]

Sub-pathway: nicotinate D-ribonucleotide from quinolinate
Step 1 of 1: nicotinate-nucleotide diphosphorylase (carboxylating) (EC 2.4.2.19). Genes: PHAVU_003G023500g (V7C7P8)
  nicotinate beta-D-ribonucleotide + CO2 + diphosphate = quinolinate + 5-phospho-alpha-D-ribose 1-diphosphate + 2 H(+) [RHEA:12733]

Sub-pathway: deamido-NAD(+) from nicotinate D-ribonucleotide
Step 1 of 1: nicotinate-nucleotide adenylyltransferase (EC 2.7.7.18); nicotinamide-nucleotide adenylyltransferase (EC 2.7.7.1). Genes: PHAVU_008G279200g (V7B9Z4)
  nicotinate beta-D-ribonucleotide + ATP + H(+) = deamido-NAD(+) + diphosphate [RHEA:22860]
  beta-nicotinamide D-ribonucleotide + ATP + H(+) = diphosphate + NAD(+) [RHEA:21360]

Sub-pathway: NAD(+) from deamido-NAD(+) (L-Gln route)
Step 1 of 1: NAD(+) synthase (glutamine-hydrolyzing) (EC 6.3.5.1). Genes: PHAVU_002G328900g (V7CQX2)
  deamido-NAD(+) + L-glutamine + ATP + H2O = L-glutamate + AMP + diphosphate + NAD(+) + H(+) [RHEA:24384]

Pathway: NAD(+) biosynthesis (cofactor biosynthesis) in Phaseolus vulgaris.
